A KEGG organism pathway
Organism: Pseudomonas hefeiensis (Prokaryotes > Bacteria > other Gammaproteobacteria > Pseudomonas)
The steps and any description are KEGG's general ones. This genome's genes are matched to them by orthology.

[Reaction sequence 1]
(1) D-Glucose 1-phosphate => dTDP-glucose. dTTP + D-Glucose 1-phosphate <=> Diphosphate + dTDP-glucose (R02328, EC 2.7.7.24). Catalysed by glucose-1-phosphate thymidylyltransferase: rfbA (PSH57_01585).
(2) dTDP-glucose => dTDP-4-oxo-6-deoxy-D-glucose. dTDP-glucose <=> dTDP-4-oxo-6-deoxy-D-glucose + H2O (R06513, EC 4.2.1.46). Catalysed by dTDP-glucose 4,6-dehydratase: rfbB (PSH57_01590).
(3) dTDP-4-oxo-6-deoxy-D-glucose <=> dTDP-4-dehydro-beta-L-rhamnose (R06514, EC 5.1.3.13). Catalysed by dTDP-4-dehydrorhamnose 3,5-epimerase: rfbC (PSH57_01580), rfbC (PSH57_20975).
(4) dTDP-4-dehydro-beta-L-rhamnose => dTDP-L-rhamnose. dTDP-L-rhamnose + NADP+ <=> dTDP-4-dehydro-beta-L-rhamnose + NADPH + H+ (R02777, EC 1.1.1.133). Catalysed by dTDP-4-dehydrorhamnose reductase: rfbD (PSH57_01575), PSH57_25670.

[Further reactions]
  D-Glucose 1-phosphate <=> D-Glucose 6-phosphate (R08639, EC 5.4.2.2). Catalysed by phosphoglucomutase: pgm (PSH57_14380).
  1D-myo-Inositol 3-phosphate => myo-Inositol. 1D-myo-Inositol 3-phosphate + H2O <=> myo-Inositol + Orthophosphate (R01187, EC 3.1.3.25). Catalysed by myo-inositol-1(or 4)-monophosphatase: suhB (PSH57_23665).
  myo-Inositol => 2,4,6/3,5-Pentahydroxycyclohexanone. myo-Inositol + NAD+ <=> 2,4,6/3,5-Pentahydroxycyclohexanone + NADH + H+ (R01183, EC 1.1.1.18). Catalysed by myo-inositol 2-dehydrogenase / D-chiro-inositol 1-dehydrogenase: PSH57_11820, PSH57_16475.
  D-Glucose => D-Glucose 6-phosphate. ATP + D-Glucose <=> ADP + D-Glucose 6-phosphate (R00299, EC 2.7.1.2). Catalysed by glucokinase: PSH57_22380.

This pathway is Streptomycin biosynthesis - Pseudomonas hefeiensis.
KEGG pathway phef00521
Class: Metabolism > Biosynthesis of other secondary metabolites

[Modules complete in this genome]
  dTDP-L-Rha biosynthesis, Glc-1P => dTDP-L-Rha (M00793)
